AMP biosynthesis via de novo pathway in Mesobacillus zeae

Class: Purine metabolism. Proteins placed by automatic annotation (unreviewed entries).

Sub-pathway: AMP from IMP
Step 1 of 2: adenylosuccinate synthase (EC 6.3.4.4). Genes: purA (D1970_06660, A0A398BAY7)
  IMP + L-aspartate + GTP = N(6)-(1,2-dicarboxyethyl)-AMP + GDP + phosphate + 2 H(+) [RHEA:15753]
Step 2 of 2: adenylosuccinate lyase (EC 4.3.2.2). Genes: D1970_20845 (A0A398AYV0)
  (2S)-2-[5-amino-1-(5-phospho-beta-D-ribosyl)imidazole-4-carboxamido]succinate = 5-amino-1-(5-phospho-beta-D-ribosyl)imidazole-4-carboxamide + fumarate [RHEA:23920]
  N(6)-(1,2-dicarboxyethyl)-AMP = fumarate + AMP [RHEA:16853]
